Organism: Brassica oleracea
Source: PlantRegMap (part 1 of 2)

Genes with the motif in their promoter (2556):
LOC106296645, LOC106332879, LOC106297003, LOC106294808, LOC106299769, LOC106301452, LOC106313310, LOC106306856, LOC106318535, LOC106342602, LOC106332851, LOC106310365, LOC106292648, LOC106336273, LOC106312277, LOC106341967, LOC106343838, LOC106337247, LOC106312851, LOC106294112, LOC106334861, LOC106318797, LOC106317672, LOC106304315, LOC106313835,
LOC106320327, LOC106338059, LOC106320058, LOC106333034, LOC106334170, LOC106324837, LOC106317205, LOC106320399, LOC106330641, LOC106338940, LOC106324927, LOC106335141, LOC106304943, LOC106313211, LOC106332045, LOC106303321, LOC106293935, LOC106333213, LOC106323112, LOC106299108, LOC106297260, LOC106300552, LOC106340355, LOC106343884, LOC106300746,
LOC106312060, LOC106338736, LOC106328755, LOC106339489, LOC106295152, LOC106294463, LOC106334161, LOC106341917, LOC106320865, LOC106300944, LOC106341821, LOC106338889, LOC106320915, LOC106334426, LOC106300150, LOC106301617, LOC106298217, LOC106328924, LOC106340999, LOC106319361, LOC106319271, LOC106319834, LOC106318490, LOC106299515, LOC106331360,
LOC106325498, LOC106312199, LOC106325196, LOC106313284, LOC106296285, LOC106304756, LOC106341742, LOC106304358, LOC106302152, LOC106312693, LOC106310853, LOC106299424, LOC106323147, LOC106321522, LOC106340580, LOC106292638, LOC106317012, LOC106323682, LOC106301630, LOC106296871, LOC106314962, LOC106313210, LOC106320758, LOC106342508, LOC106324345,
LOC106311794, LOC106323887, LOC106343784, LOC106315127, LOC106305237, LOC106301962, LOC106342843, LOC106344446, LOC106305599, LOC106325376, LOC106323539, LOC106295051, LOC106309948, LOC106301556, LOC106302046, LOC106307069, LOC106328589, LOC106325859, LOC106311094, LOC106343777, LOC106342470, LOC106324567, LOC106339180, LOC106303633, LOC106304570,
LOC106298804, LOC106303677, LOC106336620, LOC106324865, LOC106300622, LOC106311280, LOC106305008, LOC106300862, cox3, LOC106315965, LOC106316821, LOC106317294, LOC106310027, LOC106303705, LOC106300459, LOC106293671, LOC106339919, LOC106344397, LOC106305664, LOC106294929, LOC106343156, LOC106334150, LOC106303146, LOC106335391, LOC106338368,
LOC106306955, LOC106316881, LOC106294537, LOC106309918, LOC106298628, LOC106342603, LOC106305876, LOC106342483, LOC106296088, LOC106301468, LOC106337600, LOC106318354, LOC106293817, LOC106292256, LOC106325046, LOC106316238, LOC106308622, LOC106296892, LOC106318754, LOC106321423, LOC106297047, LOC106308267, LOC106311788, LOC106311710, LOC106335504,
LOC106294157, LOC106327488, LOC106299672, LOC106324497, LOC106343559, LOC106292775, LOC106332243, LOC106299773, LOC106328072, LOC106301204, LOC106343394, LOC106311335, LOC106307879, LOC106325518, LOC106296618, LOC106334928, LOC106320668, LOC106327868, LOC106309556, LOC106310973, LOC106305521, LOC106300152, LOC106300260, LOC106312061, LOC106297072,
LOC106344174, LOC106295448, LOC106296239, LOC106321507, LOC106304541, LOC106306765, LOC106306691, LOC106344304, LOC106312911, LOC106328936, LOC106343983, LOC106293930, LOC106304274, LOC106335092, LOC106297294, LOC106312197, LOC106306278, LOC106342095, LOC106336494, LOC106336170, LOC106330913, LOC106334824, LOC106325687, LOC106307267, LOC106322949,
LOC106338263, LOC106304601, LOC106327475, LOC106336903, LOC106312340, LOC106321426, LOC106303831, LOC106310232, LOC106324303, LOC106336808, LOC106329774, LOC106327656, LOC106327272, LOC106333987, LOC106340203, LOC106310985, LOC106316312, LOC106340689, LOC106305660, LOC106344299, LOC106325103, LOC106336340, LOC106296868, LOC106324225, LOC106292559,
LOC106336788, LOC106303404, LOC106300218, LOC106301650, LOC106302232, LOC106342229, LOC106339504, LOC106304856, LOC106296018, LOC106309591, LOC106317666, LOC106335139, LOC106337203, LOC106301144, LOC106311193, LOC106319672, LOC106299942, LOC106336562, LOC106332251, LOC106314413, LOC106298671, LOC106319369, LOC106336777, LOC106298899, LOC106342472,
LOC106326065, LOC106340640, LOC106294220, LOC106299235, LOC106316375, LOC106304913, LOC106294518, LOC106302026, LOC106306349, LOC106302089, LOC106309788, LOC106300464, LOC106302597, LOC106322721, LOC106334726, LOC106344558, LOC106328841, LOC106309145, LOC106309692, LOC106338445, LOC106337533, LOC106306829, LOC106303621, LOC106312201, LOC106320601,
LOC106321278, LOC106311621, LOC106338248, LOC106294654, LOC106302703, LOC106326609, LOC106300068, LOC106307103, LOC106294928, LOC106343674, LOC106317101, LOC106320124, LOC106317624, LOC106344110, LOC106297986, LOC106303872, LOC106301443, LOC106326434, LOC106314016, LOC106303934, LOC106296879, LOC106303710, LOC106319160, LOC106306221, LOC106309810,
LOC106293202, LOC106328257, LOC106296163, LOC106339062, LOC106341960, LOC106310631, LOC106337722, LOC106304384, LOC106312030, LOC106293428, LOC106319031, LOC106315247, LOC106295518, LOC106336594, LOC106320932, LOC106306034, LOC106299253, LOC106300113, LOC106320779, LOC106340193, LOC106344268, LOC106297829, LOC106298692, LOC106316027, LOC106312749,
LOC106292627, LOC106293308, LOC106336169, LOC106304695, LOC106319546, LOC106305231, LOC106307919, LOC106342441, LOC106302177, LOC106320690, LOC106312399, TRNAL-AAG, LOC106304595, LOC106345015, LOC106308269, LOC106303573, LOC106334023, LOC106301067, LOC106333802, LOC106343788, LOC106329651, LOC106326273, LOC106312915, LOC106314351, LOC106303214,
LOC106305230, LOC106306701, LOC106311538, LOC106332662, LOC106330832, LOC106310969, LOC106310467, LOC106305389, LOC106307941, LOC106301417, LOC106322750, LOC106321214, LOC106307768, LOC106323990, LOC106296060, LOC106344506, LOC106293524, LOC106306220, LOC106313399, LOC106326119, LOC106342991, LOC106342935, LOC106332088, LOC106336521, LOC106306582,
LOC106319790, LOC106302252, LOC106318734, LOC106299173, LOC106327145, LOC106307795, LOC106333707, LOC106325683, LOC106344459, LOC106302310, LOC106316824, LOC106339579, LOC106317696, LOC106293503, LOC106306022, LOC106300171, LOC106326943, LOC106342687, LOC106318828, LOC106293588, LOC106304092, LOC106303884, LOC106313601, LOC106341347, LOC106341673,
LOC106318207, LOC106335510, LOC106333922, LOC106331000, LOC106309349, LOC106329799, LOC106342701, LOC106332643, LOC106301935, LOC106313106, LOC106307276, LOC106340005, LOC106297114, LOC106318699, LOC106337437, LOC106331313, LOC106314931, LOC106324284, LOC106300162, LOC106316747, LOC106310104, LOC106306814, LOC106293577, LOC106323959, LOC106308277,
LOC106310976, LOC106293233, LOC106298485, LOC106308896, LOC106302672, LOC106312864, LOC106324369, LOC106336676, LOC106335173, LOC106324791, LOC106294368, LOC106335271, LOC106326413, LOC106307339, LOC106324495, LOC106332455, LOC106341373, LOC106311148, LOC106309225, LOC106317271, LOC106304283, TRNAK-CUU, LOC106312059, LOC106307219, LOC106328452,
LOC106317286, LOC106337300, LOC106301113, LOC106293277, LOC106340980, LOC106315869, LOC106331175, LOC106301315, LOC106323851, LOC106308491, LOC106326753, LOC106308369, LOC106293117, LOC106304411, LOC106311162, LOC106293684, LOC106308280, LOC106318514, LOC106319324, LOC106297313, LOC106326710, LOC106309606, LOC106304069, LOC106343604, LOC106293064,
LOC106324677, LOC106296005, LOC106317775, LOC106311518, LOC106326401, LOC106314333, LOC106322969, LOC106298141, LOC106309385, LOC106331997, LOC106336150, LOC106329434, LOC106326300, LOC106306490, LOC106296778, LOC106335735, LOC106327089, LOC106335224, LOC106327976, LOC106314741, LOC106334321, LOC106319098, LOC106303366, LOC106293261, LOC106322442,
LOC106324076, LOC106332136, LOC106303121, LOC106328814, LOC106292741, LOC106304860, LOC106301834, LOC106328076, LOC106296107, LOC106322484, TRNAC-GCA, LOC106298900, LOC106337840, LOC106297037, LOC106325689, LOC106342258, LOC106333595, LOC106309590, LOC106312230, LOC106325093, LOC106338438, LOC106329841, LOC106304003, LOC106312836, LOC106328789,
LOC106334266, LOC106331608, LOC106295362, LOC106333211, LOC106314992, LOC106304371, LOC106306607, LOC106341405, LOC106316961, TRNAE-UUC, LOC106327512, LOC106328024, LOC106292874, LOC106324441, LOC106310551, LOC106311888, LOC106302624, LOC106332896, LOC106293990, LOC106342823, LOC106343077, LOC106300787, LOC106294647, LOC106314073, LOC106325919,
LOC106318995, LOC106312152, LOC106292470, LOC106300948, LOC106333023, LOC106344835, LOC106318861, LOC106344548, LOC106334016, LOC106329259, LOC106303265, LOC106301521, LOC106334939, LOC106326703, LOC106295551, LOC106336414, LOC106305657, LOC106320571, LOC106296222, LOC106331383, LOC106315364, LOC106304976, LOC106332939, LOC106303105, LOC106301098,
LOC106310107, LOC106304583, LOC106307052, LOC106325957, LOC106312307, LOC106303840, LOC106312475, LOC106296099, LOC106292624, LOC106325678, LOC106304825, LOC106328992, LOC106298936, LOC106335700, LOC106299274, LOC106326666, LOC106339783, LOC106301724, LOC106340772, LOC106311532, LOC106323724, LOC106340512, LOC106300965, LOC106295847, LOC106294446,
LOC106314371, LOC106299239, LOC106293754, LOC106311365, LOC106303582, LOC106341170, LOC106309947, LOC106311021, LOC106342936, LOC106318637, LOC106326458, LOC106342703, LOC106332427, LOC106343507, LOC106330294, LOC106338415, LOC106325249, LOC106319453, LOC106310565, LOC106309470, LOC106297517, LOC106335392, LOC106343382, LOC106331517, LOC106336256,
LOC106338703, LOC106306181, LOC106334152, LOC106319219, LOC106292771, LOC106309148, LOC106301037, LOC106328481, LOC106335152, LOC106307720, LOC106329302, LOC106297247, LOC106333375, LOC106292552, LOC106308705, TRNAR-UCG, LOC106341257, LOC106341550, LOC106335549, LOC106328571, LOC106317902, LOC106295056, LOC106303096, LOC106318820, LOC106328728,
LOC106325377, LOC106301625, LOC106315626, LOC106318311, LOC106316611, LOC106307851, LOC106327893, LOC106308542, LOC106341220, LOC106324415, LOC106306819, LOC106306484, LOC106325365, LOC106328387, LOC106294101, LOC106301225, LOC106327667, LOC106326611, LOC106298872, LOC106324358, LOC106308110, LOC106295070, LOC106339678, LOC106325192, LOC106321566,
LOC106319900, LOC106309278, LOC106339429, LOC106295508, LOC106344240, orf146, LOC106338489, LOC106321483, LOC106311986, LOC106320619, LOC106303333, LOC106324648, LOC106311498, LOC106305807, LOC106316109, LOC106325208, LOC106336028, TRNAV-CAC, LOC106326022, LOC106307832, LOC106321020, LOC106310844, LOC106312935, LOC106341196, LOC106329414,
LOC106333393, LOC106305267, LOC106333186, LOC106301908, LOC106314811, LOC106299474, LOC106344105, LOC106333225, LOC106303281, LOC106327463, TRNAK-UUU, LOC106312490, LOC106326515, LOC106316667, LOC106309688, LOC106309418, LOC106327565, LOC106298792, LOC106306399, LOC106328639, LOC106301304, LOC106307436, LOC106306475, LOC106326939, LOC106303542,
LOC106339345, LOC106344808, LOC106334501, LOC106335724, LOC106341939, LOC106310652, LOC106305838, LOC106307748, LOC106331731, LOC106311785, LOC106313109, LOC106318958, LOC106322760, LOC106342952, LOC106331733, LOC106321701, LOC106292776, LOC106317911, TRNAG-GCC, LOC106318373, LOC106334889, LOC106294381, LOC106294687, LOC106296034, LOC106296272,
LOC106310501, LOC106341490, LOC106321234, LOC106312641, LOC106301680, LOC106331046, LOC106310003, LOC106307153, LOC106304677, LOC106339980, LOC106317326, LOC106315241, LOC106322645, LOC106313216, LOC106319083, LOC106324337, LOC106322916, LOC106343290, LOC106341456, LOC106333335, TRNAS-GCU, LOC106333100, LOC106333309, LOC106297105, LOC106340808,
LOC106325247, LOC106305883, LOC106318853, LOC106305056, LOC106336806, LOC106310319, LOC106313427, LOC106309828, LOC106320924, LOC106310287, LOC106318404, LOC106316715, LOC106306425, LOC106328228, LOC106313503, LOC106325887, LOC106332783, LOC106301124, LOC106318081, LOC106313668, LOC106311473, LOC106331721, LOC106298890, LOC106319400, LOC106318552,
LOC106335964, LOC106329000, LOC106327824, LOC106322690, LOC106314336, LOC106331345, LOC106342808, LOC106305033, LOC106303403, LOC106323840, LOC106311487, LOC106294965, LOC106318615, LOC106299277, LOC106310130, LOC106296132, LOC106340383, LOC106325232, LOC106292657, LOC106295172, LOC106322643, LOC106309893, LOC106333624, LOC106327322, LOC106321634,
LOC106292925, LOC106342434, LOC106309318, LOC106298888, LOC106297024, LOC106315697, LOC106318106, LOC106306656, LOC106328967, LOC106316696, LOC106311056, LOC106298448, LOC106334950, LOC106342281, LOC106313710, LOC106333632, LOC106310014, LOC106335029, LOC106303860, LOC106311468, LOC106344723, LOC106334729, LOC106305487, LOC106307783, LOC106338242,
LOC106296218, LOC106301709, LOC106345087, LOC106317267, LOC106329963, LOC106312304, LOC106294742, LOC106313096, LOC106309608, LOC106327513, LOC106323393, LOC106329073, LOC106295804, LOC106326669, LOC106339653, LOC106306594, LOC106296435, LOC106318068, LOC106319767, LOC106327618, LOC106313180, LOC106301488, LOC106294644, LOC106324596, LOC106323519,
LOC106309863, LOC106344487, LOC106325651, LOC106325712, LOC106301626, LOC106305976, LOC106313996, LOC106302822, LOC106301816, LOC106332347, LOC106317871, LOC106294189, LOC106332041, LOC106292757, LOC106310500, LOC106329331, LOC106312701, LOC106337528, LOC106331443, LOC106336759, LOC106319969, LOC106320840, LOC106320441, LOC106335546, LOC106305872,
LOC106312243, LOC106341802, LOC106333915, LOC106294357, LOC106304544, LOC106336064, LOC106328164, LOC106304516, LOC106302255, LOC106307482, LOC106329352, LOC106303772, LOC106313849, LOC106339492, LOC106296382, LOC106315050, LOC106325720, LOC106331306, LOC106299476, LOC106316481, LOC106298676, LOC106336099, LOC106338515, LOC106323565, LOC106312354,
LOC106310355, LOC106304571, LOC106293118, LOC106329084, LOC106317865, LOC106319804, LOC106332369, LOC106316004, LOC106300002, LOC106300326, LOC106298206, LOC106307646, LOC106305950, LOC106306782, LOC106311968, LOC106337660, LOC106309585, LOC106337751, LOC106340679, LOC106316589, LOC106292520, LOC106342960, LOC106328404, LOC106319964, LOC106304441,
LOC106344269, LOC106312649, LOC106320738, LOC106342518, LOC106296529, LOC106307062, LOC106307942, LOC106336383, LOC106325827, LOC106336380, LOC106304807, LOC106342193, LOC106310423, LOC106293949, LOC106296353, LOC106320471, LOC106317031, LOC106295423, LOC106304940, LOC106304438, LOC106312350, LOC106295488, LOC106332578, LOC106340118, LOC106315545,
LOC106299048, LOC106335243, LOC106331706, LOC106300927, LOC106297448, LOC106317828, LOC106294090, LOC106321165, LOC106294951, LOC106334688, LOC106333642, LOC106317917, LOC106294251, LOC106335728, LOC106343309, LOC106301008, LOC106342297, LOC106334290, LOC106297772, LOC106340310, LOC106318061, LOC106293514, LOC106299755, LOC106309640, LOC106333256,
LOC106340380, LOC106343529, LOC106335925, LOC106307130, LOC106293499, LOC106304910, LOC106306938, LOC106320189, LOC106332931, LOC106305266, LOC106295888, LOC106299614, LOC106299286, LOC106328039, LOC106328003, LOC106315181, LOC106303396, LOC106319485, LOC106328747, LOC106339478, LOC106336830, LOC106301596, LOC106343864, LOC106303500, LOC106333224,
LOC106324929, LOC106304369, LOC106296599, LOC106308736, LOC106296540, LOC106340507, LOC106331531, LOC106314697, LOC106307169, LOC106332960, LOC106309394, LOC106309260, LOC106339766, LOC106315860, LOC106333269, LOC106299257, LOC106342251, LOC106317518, LOC106334186, LOC106341095, LOC106292636, LOC106329569, LOC106295273, LOC106344233, LOC106337607,
LOC106317094, LOC106305410, LOC106328399, LOC106305503, LOC106308702, LOC106340236, LOC106342820, LOC106295171, LOC106294298, LOC106331420, LOC106312881, LOC106299137, LOC106298862, LOC106330220, LOC106334894, LOC106300368, LOC106321319, LOC106330727, LOC106295447, LOC106295388, LOC106330940, LOC106338636, LOC106308290, LOC106304080, LOC106292541,
LOC106343486, LOC106305773, LOC106344354, LOC106332722, LOC106325635, LOC106335616, LOC106298444, LOC106298555, LOC106309449, LOC106302218, LOC106338291, LOC106321428, LOC106302627, LOC106337033, LOC106295415, LOC106327485, LOC106319985, LOC106342235, LOC106298627, LOC106300681, LOC106333041, LOC106306101, LOC106322903, LOC106306258, LOC106345047,
LOC106326604, LOC106310013, LOC106333523, LOC106294142, LOC106320357, LOC106320093, LOC106299886, LOC106310699, LOC106298486, LOC106308803, LOC106318960, LOC106328369, LOC106326402, LOC106326137, LOC106336088, LOC106296453, LOC106334136, LOC106337564, LOC106336492, LOC106329546, LOC106334814, LOC106334550, LOC106323052, LOC106295555, LOC106328070,
LOC106306223, LOC106331931, LOC106344203, LOC106322824, LOC106336669, LOC106334890, LOC106299119, LOC106296451, LOC106310716, LOC106305198, LOC106294789, LOC106304335, LOC106341065, LOC106304486, LOC106325458, LOC106337592, LOC106337753, LOC106315306, TRNAG-CCC, LOC106338812, LOC106327243, trnP, LOC106341831, LOC106310109, LOC106314466,
LOC106323496, LOC106335550, LOC106329055, LOC106326849, LOC106336402, LOC106325590, LOC106337741, LOC106327832, LOC106325611, LOC106300877, LOC106339196, LOC106310331, LOC106313309, LOC106294588, LOC106332901, TRNAA-CGC, LOC106300419, LOC106337341, LOC106325457, LOC106306402, LOC106297279, LOC106316309, LOC106296497, LOC106306119, LOC106296128,
LOC106316068, LOC106342114, LOC106332270, LOC106306634, LOC106324320, LOC106298213, LOC106318327, LOC106332893, LOC106320739, LOC106315071, LOC106317359, LOC106313888, LOC106335578, LOC106296391, LOC106338362, LOC106302147, LOC106299842, LOC106299026, LOC106338214, LOC106340798, LOC106318610, LOC106339618, LOC106307799, LOC106323555, LOC106337692,
LOC106342218, LOC106306330, LOC106317836, LOC106313390, LOC106344680, LOC106292487, LOC106313923, LOC106303536, LOC106312002, LOC106324045, LOC106334433, LOC106316133, LOC106329366, LOC106341265, LOC106294097, LOC106300619, LOC106337486, LOC106302410, LOC106332349, LOC106292647, LOC106342968, TRNAR-CCU, LOC106338885, LOC106319378, LOC106324857,
LOC106320620, LOC106292317, LOC106339227, LOC106312943, LOC106333794, LOC106300947, LOC106340242, LOC106343126, LOC106333325, LOC106322980, LOC106301990, LOC106322241, LOC106293060, LOC106304914, LOC106305329, LOC106313721, LOC106334430, LOC106335490, LOC106299151, LOC106334356, LOC106303760, LOC106332021, LOC106332802, LOC106325128, LOC106304855,
LOC106307325, LOC106331756, LOC106310057, LOC106306284, TRNAT-AGU, LOC106334864, LOC106334466, LOC106300661, LOC106327127, LOC106296621, LOC106295234, LOC106313299, LOC106337585, LOC106329981, LOC106293657, LOC106343425, LOC106320364, LOC106321863, TRNAA-UGC, LOC106299655, LOC106304134, LOC106344313, LOC106339370, LOC106332104, LOC106339896

Regulon: LOC106311873 targets
